Heme O biosynthesis in Ditibartonella apis

Class: Porphyrin-containing compound metabolism. Proteins placed by automatic annotation (unreviewed entries).

Sub-pathway: heme O from protoheme
Step 1 of 1: heme o synthase (EC 2.5.1.141). Genes: ctaB (PEB0149_006870, A0A1R0F8L9)
  heme b + (2E,6E)-farnesyl diphosphate + H2O = Fe(II)-heme o + diphosphate [RHEA:28070]
